Organism: Salipiger bermudensis HTCC2601. Proteins placed by automatic annotation (unreviewed entries).

Other members. Genes: R2601_22302 (Q0FKT3)

Pathway: acetoin degradation (ketone degradation) in Salipiger bermudensis HTCC2601.
